Citric acid cycle in Lachnoanaerobaculum saburreum F0468
Subsystem of AGORA2 Lachnoanaerobaculum saburreum F0468, a genome-scale metabolic model of Lachnoanaerobaculum saburreum F0468, version 2.01. It holds 9 reactions and 8 genes.
Reactions are grouped by the subsystem they have in other AGORA2 strains.

- Citrate => Acetate + Oxaloacetate in the cytoplasm. Citrate Lyase (EC 4.1.3.6), encoded by HMPREF9970_RS13605 or HMPREF9970_RS13600 or HMPREF9970_RS13610.
- Citrate + Coenzyme A + proton <=> Acetyl-CoA + Water + Oxaloacetate in the cytoplasm. Oxaloacetate synthase, reversible (EC 2.3.3.1, 2.3.3.3, 4.1.3.7), encoded by HMPREF9970_RS08500 or HMPREF9970_RS13430.
- ATP + Oxaloacetate <=> ADP + Carbon dioxide + Phosphoenolpyruvate in the cytoplasm. phosphoenolpyruvate carboxykinase (EC 4.1.1.49), encoded by HMPREF9970_RS14650.
- Fumarate + Menaquinol 8 => Menaquinone 8 + Succinate in the cytoplasm. fumarate reductase (EC 1.3.99.1), encoded by unknown genes and HMPREF9970_RS11745.
- Flavin adenine dinucleotide oxidized + Succinate <=> Flavin adenine dinucleotide reduced + Fumarate in the cytoplasm. succinate dehydrogenase (EC 1.3.5.2), encoded by HMPREF9970_RS11745.
- 2-Demethylmenaquinol 8 + Fumarate => 2-Demethylmenaquinone 8 + Succinate in the cytoplasm. fumarate reductase (EC 1.3.99.1), encoded by HMPREF9970_RS11745 and unknown genes.
- Ubiquinone-8 + Succinate => Fumarate + Ubiquinol-8 in the cytoplasm. succinate dehydrogenase (irreversible) (EC 1.3.5.2), encoded by unknown genes and HMPREF9970_RS11745 and unknown gene.
- Fumarate + Ubiquinol-8 => Ubiquinone-8 + Succinate in the cytoplasm. fumarate reductase (EC 1.3.99.1), no gene assigned.
- Fumarate + Water <=> L-malate in the cytoplasm. Fumarase (EC 4.2.1.2), encoded by HMPREF9970_RS05140.

Genes: HMPREF9970_RS13605, HMPREF9970_RS13600, HMPREF9970_RS13610, HMPREF9970_RS11745, HMPREF9970_RS05140, HMPREF9970_RS08500, HMPREF9970_RS13430, HMPREF9970_RS14650